A KEGG organism pathway
Organism: Capra hircus (goat) (Eukaryotes > Animals > Mammals > Artiodactyla)
The steps and any description are KEGG's general ones. This genome's genes are matched to them by orthology.

[Interactions and regulation (reference wiring, genes placed by orthology)]
* Acetylcholine activates CHRNA6.
* Nicotine binds CHRNA6.
* 4-Aminobutanoate activates GABRA5 group (GABRA5, GABRA3, GABRA2, GABRA1, GABRA4, GABRA6, GABRB3, GABRB2, GABRB1, GABRG1, GABRG2, GABRD, GABRE, GABRQ, GABRP, GABRR3, GABRR2, GABRR1, 108633300 [GABRA]).
* Acetylcholine activates CHRNA4/CHRNB2.
* Nicotine binds CHRNA4/CHRNB2.
* Acetylcholine activates CHRNA7.
* Nicotine activates CHRNA7.
* L-Glutamate activates GRIN1 group (GRIN1, GRIN2A, GRIN2B, GRIN2C, GRIN2D, GRIN3A, GRIN3B) and GRIA1 group (GRIA1, GRIA2, GRIA3, GRIA4).

[Genes]
* CACNA1A (102168441): voltage-dependent P/Q-type calcium channel subunit alpha-1A isoform X1 [K04344]
* CHRNA4 (102170991): neuronal acetylcholine receptor subunit alpha-4 isoform X1 [K04806]
* CHRNA6 (102188285): neuronal acetylcholine receptor subunit alpha-6 [K04808]
* CHRNA7 (102179705): LOW QUALITY PROTEIN: neuronal acetylcholine receptor subunit alpha-7 [K04809]
* CHRNB2 (102179250): neuronal acetylcholine receptor subunit beta-2 [K04813]
* CACNA1B (102189138): voltage-dependent N-type calcium channel subunit alpha-1B isoform X1 [K04849]
* GABRA5 (102168580): gamma-aminobutyric acid receptor subunit alpha [K05175]
* GABRA3 (102171854): gamma-aminobutyric acid receptor subunit alpha [K05175]
* GABRA2 (102183947): gamma-aminobutyric acid receptor subunit alpha [K05175]
* GABRA1 (102183962): gamma-aminobutyric acid receptor subunit alpha [K05175]
* GABRA4 (102184797): gamma-aminobutyric acid receptor subunit alpha [K05175]
* GABRA6 (102184993): gamma-aminobutyric acid receptor subunit alpha [K05175]
* 108633300: gamma-aminobutyric acid receptor subunit alpha [K05175]
* GABRB3 (102168302): gamma-aminobutyric acid receptor subunit beta [K05181]
* GABRB2 (102184338): gamma-aminobutyric acid receptor subunit beta [K05181]
* GABRB1 (102185727): gamma-aminobutyric acid receptor subunit beta [K05181]
* GABRD (102186507): gamma-aminobutyric acid receptor subunit delta [K05184]
* GABRE (102179745): gamma-aminobutyric acid receptor subunit epsilon [K05185]
* GABRG1 (102183675): gamma-aminobutyric acid receptor subunit gamma [K05186]
* GABRG2 (102184428): gamma-aminobutyric acid receptor subunit gamma [K05186]
* GABRP (102186243): gamma-aminobutyric acid receptor subunit pi [K05189]
* GABRR3 (102171820): gamma-aminobutyric acid receptor subunit rho [K05190]
* GABRR2 (102176240): gamma-aminobutyric acid receptor subunit rho [K05190]
* GABRR1 (102176535): gamma-aminobutyric acid receptor subunit rho [K05190]
* GABRQ (102172336): gamma-aminobutyric acid receptor subunit theta [K05192]
* GRIA1 (102171059): glutamate receptor 1 isoform X3 [K05197]
* GRIA2 (102168378): glutamate receptor 2 isoform X1 [K05198]
* GRIA3 (102169266): glutamate receptor 3 [K05199]
* GRIA4 (102185850): glutamate receptor 4 [K05200]
* GRIN1 (102181789): glutamate receptor ionotropic, NMDA 1 isoform X1 [K05208]
* GRIN2A (102189537): glutamate receptor ionotropic, NMDA 2A [K05209]
* GRIN2B (108636054): glutamate receptor ionotropic, NMDA 2B [K05210]
* GRIN2C (102177097): glutamate receptor ionotropic, NMDA 2C isoform X1 [K05211]
* GRIN2D (102177187): glutamate receptor ionotropic, NMDA 2D [K05212]
* GRIN3A (102191614): glutamate receptor ionotropic, NMDA 3A [K05213]
* GRIN3B (102174657): LOW QUALITY PROTEIN: glutamate receptor ionotropic, NMDA 3B [K05214]
* SLC17A7 (102169042): vesicular glutamate transporter 1 [K12302]
* SLC17A8 (102169078): vesicular glutamate transporter 3 isoform X1 [K12302]
* SLC17A6 (102185064): vesicular glutamate transporter 2 [K12302]
* SLC32A1 (102180509): solute carrier family 32 (vesicular inhibitory amino acid transporter) [K15015]

This pathway is Nicotine addiction - Capra hircus (goat).
KEGG pathway chx05033
Class: Human Diseases > Substance dependence

Nicotine is one of the main psychoactive ingredients in tobacco that contributes to the harmful tobacco smoking habit. A common feature of addictive drugs, including nicotine, is that they increase dopamine (DA) release in the nucleus accumbens (NAc). The principal dopaminergic projections to NAc arise from neurons in the ventral tegmental area (VTA). In the VTA, alpha6- and alpha4beta2-containing nAChRs (alpha6*-AChRs and alpha4beta2*-AChRs, respectively) are located on GABAergic terminals and provide inhibitory inputs onto DAergic neuons, while alpha7*-nAChRs are located on glutamatergic terminals and activation of these receptors enhances glutamate release and increases excitability of DAergic neurons. Nicotine acts as an agonist to activate and desensitize these nicotinic acetylcholine receptors (nAChRs). After a short exposure to nicotine, alpha6*- and alpha4beta2*- nAChRs on GABAergic afferents are desensitized, decreasing GABA release and decreasing local inhibition of DA neurons. But the alpha7*-nAChRs on glutamatergic afferents remain active and enhance glutamate excitation of the DA neurons, leading to increased DA release in the NAc -and so facilitate the reinforcing effects of nicotine.
